# Fusobacterium nucleatum SB048

Carbohydrate-active enzymes of this genome, by CAZy family (locus or protein name [GenBank protein]).
Taxonomy ID: 851
Lineage: cellular organisms; Bacteria; Fusobacteriati; Fusobacteriota; Fusobacteriia; Fusobacteriales; Fusobacteriaceae; Fusobacterium
Glycoside Hydrolases (GH) in 5 proteins; GlycosylTransferases (GT) in 28 proteins; Carbohydrate Esterases (CE) in 5 proteins; Carbohydrate-Binding Modules (CBM) in 3 proteins

GH73
  KST22_01685 [WXZ82073.1]
GH77
  KST22_04980 (MalQ) [WXZ82682.1]
GH191
  KST22_07655 [WXZ81301.1]
GT2
  KST22_01295 [WXZ81995.1]
  KST22_03455 [WXZ82397.1]
  KST22_03930 [WXZ82485.1]
  KST22_01885 [WXZ82112.1]
  KST22_08250 [WXZ81407.1]
  KST22_01215 (fragment) [WXZ81982.1]
GT4
  KST22_07640 (PelF) [WXZ81298.1]
  KST22_01225 [WXZ81984.1]
  KST22_00830 [WXZ81917.1]
  KST22_08260 [WXZ81409.1]
GT4+CE4
  KST22_07680 [WXZ81306.1]
GT5
  KST22_05005 [WXZ82687.1]
GT9
  KST22_03910 [WXZ82481.1]
  KST22_08270 [WXZ81411.1]
  KST22_03925 [WXZ82484.1]
  KST22_03920 [WXZ82483.1]
  KST22_04355 [WXZ82567.1]
GT19
  KST22_06200 (LpxB) [WXZ81032.1]
GT28
  KST22_09045 (MurG) [WXZ81557.1]
GT30
  KST22_01595 (TrmB) [WXZ82055.1]
GT32
  KST22_08240 [WXZ81405.1]
GT35
  KST22_04985 [WXZ82683.1]
GT51
  KST22_04005 [WXZ82499.1]
  KST22_06270 (PbpC) [WXZ81045.1]
GT104
  KST22_05660 (EarP) [WXZ80930.1]
GT119
  KST22_04220 (RodA) [WXZ82541.1]
  KST22_00140 [WXZ81809.1]
GT121
  KST22_08225 [WXZ81402.1]
CE4
  KST22_08245 [WXZ81406.1]
  KST22_08255 [WXZ81408.1]
CE9
  KST22_03585 (NagA) [WXZ82420.1]
CE11
  KST22_06220 (LpxC) [WXZ81036.1]
CBM48+GH13
  KST22_05295 [WXZ80862.1]
  KST22_04990 (GlgB) [WXZ82684.1]
CBM50+CBM50
  KST22_03155 [WXZ82337.1]